GDP-L-fucose biosynthesis via de novo pathway in Flavobacterium frigoris

Class: Nucleotide-sugar biosynthesis. Proteins placed by automatic annotation (unreviewed entries).

Sub-pathway: GDP-L-fucose from GDP-alpha-D-mannose
Step 2 of 2: GDP-L-fucose synthase (EC 1.1.1.271). Genes: fcl (SAMN05444355_11851, A0A1H9R000)
  GDP-beta-L-fucose + NADP(+) = GDP-4-dehydro-alpha-D-rhamnose + NADPH + H(+) [RHEA:18885]
